Organism: Juglans regia

Inferred computationally, by protein orthology, from the curated rice pathway; names of forms and residue numbers follow that pathway's proteins.

Steps (the source gives no order):

Step 1: Translocation of FDML1:FDML2 heterodimer
Reaction: FDML1:FDML2 heterodimer → FDML1:FDML2 heterodimer
Compartment: cytosol
Where:
  FDML1:FDML2 heterodimer = complex of Homologues of FDML1, Ghost homologue of FDML2
  Homologues of FDML1 = any of LOC109008569, Jr07_36760, Jr14_11110, Jr14_11100, Jr07_36770, Jr14_11090

Step 2: Translocation of Hd3a:14-3-3 protein heterotetramer
Reaction: Hd3a:GF14C heterotetramer → Hd3a:GF14C heterotetramer
Compartment: cytosol
Where:
  Hd3a:GF14C heterotetramer = complex of 2 Homologues of 14-3-3 (LOC_Os02g36974), 2 Ghost homologue of Hd3a
  Homologues of 14-3-3 (LOC_Os02g36974) = any of LOC108988028, LOC108987060, Jr01_07230

Members (9): Jr01_07230, Jr07_36760, Jr07_36770, Jr14_11090, Jr14_11100, Jr14_11110, LOC108987060, LOC108988028, LOC109008569

Pathway: Flower development
Plant Reactome R-JRE-9609102; GO: flower development (GO:0009908)

Part of: Reproductive structure development